Organism: Aliarcobacter vitoriensis. Proteins placed by automatic annotation (unreviewed entries).

Other members. Genes: CRU91_10420 (A0A366MRK0), folK (CRU91_04105, A0A366MVV3)

Pathway: tetrahydrofolate biosynthesis (cofactor biosynthesis) in Aliarcobacter vitoriensis.
